One subsystem of EMBL GEMs Streptomyces monomycini NRRL B 24309, a genome-scale metabolic model of Streptomyces monomycini NRRL B 24309: 11 reactions and 8 genes.
The model file names no subsystems; reactions are grouped by the subsystem or pathway that their identifiers have in BiGG, VMH, KEGG or MetaCyc, so a group may be only a fragment of its pathway.

reaction | equation | compartment | EC | gene rule | PMID
N-Acetylneuraminate pyruvate-lyase | N-Acetyl-D-mannosamine + H2O + Phosphoenolpyruvate => N-Acetylneuraminate + Phosphate | cytosol | 2.5.1.56 | WP_030024161.1 | -
Murein D,D-carboxypeptidase (murein5p3p) (periplasm) | H2O + Two linked disacharide pentapeptide and tripeptide murein units (uncrosslinked, middle of chain) => D-Alanine + Two linked disacharide tetrapeptide and tripeptide murein units (uncrosslinked, middle of chain) | periplasm | 3.4.16.4 | WP_030019762.1 or WP_030021097.1 or WP_078624125.1 | -
Murein polymerizing transglycosylase | 2 Undecaprenyl-diphospho-N-acetylmuramoyl-(N-acetylglucosamine)-L-ala-D-glu-meso-2,6-diaminopimeloyl-D-ala-D-ala [cytosol] => 2 H+ [cytosol] + 2 Undecaprenyl diphosphate [cytosol] + Two linked disacharide pentapeptide murein units (uncrosslinked, middle of chain) [periplasm] | several | - | WP_030022125.1 or WP_030022572.1 or WP_078624700.1 | -
Murein crosslinking transpeptidase 1A:(A2pm->D-ala) (periplasm) | Two linked disacharide pentapeptide murein units (uncrosslinked, middle of chain) => D-Alanine + Two disacharide linked murein units, pentapeptide crosslinked tetrapeptide (A2pm->D-ala) (middle of chain) | periplasm | - | WP_030020536.1 or WP_030022125.1 | -
Murein D,D-carboxypeptidase (murein5px4p) (periplasm) | H2O + Two disacharide linked murein units, pentapeptide crosslinked tetrapeptide (A2pm->D-ala) (middle of chain) => D-Alanine + Two disacharide linked murein units, tetrapeptide corsslinked tetrapeptide (A2pm->D-ala) (middle of chain) | periplasm | 3.4.16.4 | WP_030019762.1 or WP_030021097.1 or WP_078624125.1 | -
Murein crosslinking transpeptidase 1B:(A2pm->A2pm) (periplasm) | Two linked disacharide pentapeptide murein units (uncrosslinked, middle of chain) => D-Alanyl-D-alanine + Two disacharide linked murein units, pentapeptide corsslinked tripeptide (A2pm->A2pm) (middle of chain) | periplasm | - | WP_030020536.1 or WP_030022125.1 | -
Murein D,D-carboxypeptidase (murein5p5p) (periplasm) | H2O + Two linked disacharide pentapeptide murein units (uncrosslinked, middle of chain) => D-Alanine + Two linked disacharide pentapeptide and tetrapeptide murein units (uncrosslinked, middle of chain) | periplasm | 3.4.16.4 | WP_030019762.1 or WP_030021097.1 or WP_078624125.1 | -
Murein D,D-carboxypeptidase (murein5p4p) (periplasm) | H2O + Two linked disacharide pentapeptide and tetrapeptide murein units (uncrosslinked, middle of chain) => D-Alanine + Two linked disacharide tetrapeptide murein units (uncrosslinked, middle of chain) | periplasm | 3.4.16.4 | WP_030019762.1 or WP_030021097.1 or WP_078624125.1 | -
Murein polymerizing transglycosylase 2 (three linked units) | Undecaprenyl-diphospho-N-acetylmuramoyl-(N-acetylglucosamine)-L-ala-D-glu-meso-2,6-diaminopimeloyl-D-ala-D-ala [cytosol] + Two linked disacharide pentapeptide murein units (uncrosslinked, middle of chain) [periplasm] => H+ [cytosol] + Undecaprenyl diphosphate [cytosol] + Three linked disacharide pentapeptide murein units (uncrosslinked, middle of chain) [periplasm] | several | - | WP_030022125.1 | -
Murein crosslinking transpeptidase 1A:(A2pm->D-ala) (periplasm) | Three linked disacharide pentapeptide murein units (uncrosslinked, middle of chain) => 2 D-Alanine + Three disacharide linked murein units (pentapeptide crosslinked tetrapeptide (A2pm->D-ala) tetrapeptide corsslinked tetrapeptide (A2pm->D-ala)) (middle of chain) | periplasm | - | WP_030020536.1 or WP_030022125.1 | -
Murein D,D-carboxypeptidase (murein5px4px4p) (periplasm) | H2O + Three disacharide linked murein units (pentapeptide crosslinked tetrapeptide (A2pm->D-ala) tetrapeptide corsslinked tetrapeptide (A2pm->D-ala)) (middle of chain) => D-Alanine + Three disacharide linked murein units (tetrapeptide crosslinked tetrapeptide (A2pm->D-ala) & tetrapeptide corsslinked tetrapeptide (A2pm->D-ala)) (middle of chain) | periplasm | 3.4.16.4 | WP_030019762.1 or WP_030021097.1 or WP_078624125.1 | -

Genes: WP_030024161.1, WP_030020536.1, WP_030022125.1, WP_030019762.1, WP_030021097.1, WP_078624125.1, WP_030022572.1, WP_078624700.1

Subsystem: Murein Biosynthesis